L-serine biosynthesis in Aotus nancymaae

Class: Amino-acid biosynthesis. Proteins placed by automatic annotation (unreviewed entries).

Sub-pathway: L-serine from 3-phospho-D-glycerate
Step 1 of 3: phosphoglycerate dehydrogenase (EC 1.1.1.95); 2-oxoglutarate reductase (EC 1.1.1.399); (S)-malate dehydrogenase (NAD(+), oxaloacetate-forming) (EC 1.1.1.37). Genes: ENSANAG00000020037.1 (A0A2K5C6F5)
  (2R)-3-phosphoglycerate + NAD(+) = 3-phosphooxypyruvate + NADH + H(+) [RHEA:12641]
  (R)-2-hydroxyglutarate + NAD(+) = 2-oxoglutarate + NADH + H(+) [RHEA:49612]
  (S)-malate + NAD(+) = oxaloacetate + NADH + H(+) [RHEA:21432]
Step 2 of 3: phosphoserine transaminase (EC 2.6.1.52). Genes: ENSANAG00000016317.1 (A0A2K5BZW9), ENSANAG00000024235.1 (A0A2K5CV72)
  O-phospho-L-serine + 2-oxoglutarate = 3-phosphooxypyruvate + L-glutamate [RHEA:14329]
Step 3 of 3: phosphoserine phosphatase (EC 3.1.3.3). Genes: ENSANAG00000034046.1 (A0A2K5EHS5)
  O-phospho-L-serine + H2O = L-serine + phosphate [RHEA:21208]
  O-phospho-D-serine + H2O = D-serine + phosphate [RHEA:24873]

Not placed at a step:
Other members. Genes: ENSANAG00000035797.1 (A0A2K5ETN4)
